EMBL GEMs Defluviimonas indica DSM 24802: Fatty Acid Metabolism
Organism: Defluviimonas indica DSM 24802
4 reactions.
The model file names no subsystems; reactions are grouped by the subsystem or pathway that their identifiers have in BiGG, VMH, KEGG or MetaCyc, so a group may be only a fragment of its pathway.

reaction | equation | compartment | EC | gene rule | PMID
FAS120: Fatty acid synthase  n C120 | Decanoate (n-C10:0) + 3 H+ + Malonyl-CoA + 2 NADPH => CO2 + CoA + Dodecanoate (n-C12:0) + H2O + 2 NADP+ | cytosol | 2.3.1.85 | - | -
PLIPA1E160 | H2O + Phosphatidylethanolamine (dihexadecanoyl, n-C16:0) => 2-Acyl-sn-glycero-3-phosphoethanolamine (n-C16:0) + H+ + Hexadecanoate (n-C16:0) | cytosol | 3.1.1.32 | - | -
PLIPA1E180 | H2O + Phosphatidylethanolamine (dioctadecanoyl, n-C18:0) => 2-Acyl-sn-glycero-3-phosphoethanolamine (n-C18:0) + H+ + Octadecanoate (n-C18:0) | cytosol | 3.1.1.32 | - | -
FAO3: Fatty acid oxidation (octadecanoate) | ATP + 9 CoA + 8 FAD + 8 H2O + 8 NAD+ + Octadecanoate (n-C18:0) => 9 Acetyl-CoA + AMP + 8 FADH2 + 8 H+ + 8 NADH + Diphosphate | cytosol | - | - | -